(R)-pantothenate biosynthesis in Salinimicrobium sediminis

Class: Cofactor biosynthesis. Proteins placed by automatic annotation (unreviewed entries).

Sub-pathway: (R)-pantoate from 3-methyl-2-oxobutanoate
Step 1 of 2: 3-methyl-2-oxobutanoate hydroxymethyltransferase (EC 2.1.2.11). Genes: panB (SAMN06296241_1946, A0A285X4X1)
  (6R)-5,10-methylene-5,6,7,8-tetrahydrofolate + 3-methyl-2-oxobutanoate + H2O = 2-dehydropantoate + (6S)-5,6,7,8-tetrahydrofolate [RHEA:11824]

Sub-pathway: beta-alanine from L-aspartate
Step 1 of 1: aspartate 1-decarboxylase (EC 4.1.1.11). Genes: panD (SAMN06296241_0623, A0A285X180)
  L-aspartate + H(+) = beta-alanine + CO2 [RHEA:19497]

Sub-pathway: (R)-pantothenate from (R)-pantoate and beta-alanine
Step 1 of 1: pantoate--beta-alanine ligase (AMP-forming) (EC 6.3.2.1). Genes: panC (SAMN06296241_0622, A0A285X1B3)
  (R)-pantoate + beta-alanine + ATP = (R)-pantothenate + AMP + diphosphate + H(+) [RHEA:10912]
